EMBL GEMs Mycobacterium xenopi DSM 43995: Membrane Metabolism
Organism: Mycobacterium xenopi DSM 43995
10 reactions and 2 genes.
The model file names no subsystems; reactions are grouped by the subsystem or pathway that their identifiers have in BiGG, VMH, KEGG or MetaCyc, so a group may be only a fragment of its pathway.

reaction | equation | compartment | EC | gene rule | PMID
FASm220 | 3 H+ + (S)-Methylmalonyl-CoA + 2 NADPH + Arachidic acid -> CO2 + CoA + H2O + 2 NADP+ + Methyl behenic acid | cytosol | - | WP_085197318.1 | -
FASm240 | 3 H+ + (S)-Methylmalonyl-CoA + 2 NADPH + Methyl behenic acid -> CO2 + CoA + H2O + 2 NADP+ + Dimethyl lignoceric acid | cytosol | - | WP_085197318.1 | -
FASm260 | 3 H+ + (S)-Methylmalonyl-CoA + 2 NADPH + Dimethyl lignoceric acid -> CO2 + CoA + H2O + 2 NADP+ + Tri-methyl hexacosanoate | cytosol | - | WP_085197318.1 | -
FASm280 | 3 H+ + (S)-Methylmalonyl-CoA + 2 NADPH + Tri-methyl hexacosanoate -> CO2 + CoA + H2O + 2 NADP+ + Tetra-methyl octacosanoate | cytosol | - | WP_085197318.1 | -
PDIMAS | 2 H+ + 2 Tetra-methyl octacosanoate + Phthiocerol A -> 2 H2O + Phthiocerol dimycocerosate A (Mtb) | cytosol | - | WP_085197316.1 | -
ARACHTA | Acyl carrier protein + Arachidyl coenzyme A <-> CoA + Eicosanoyl-ACP (n-C20:0) | cytosol | - | - | -
PREPTHS | 14 H+ + 2 Malonyl-CoA + 2 (S)-Methylmalonyl-CoA + 10 NADPH + Eicosanoyl-ACP (n-C20:0) -> 2 CO2 + 4 CoA + 5 H2O + 10 NADP+ + Phthiocerol precursor bound ACP | cytosol | - | - | -
PREPHACPH | H2O + Phthiocerol precursor bound ACP -> Acyl carrier protein + H+ + Phthiocerol precursor | cytosol | - | - | -
PHTHDLS | H+ + Phthiocerol precursor -> CO2 + Phthiodolone | cytosol | - | - | -
PHTHS | S-Adenosyl-L-methionine + NADPH + Phthiodolone -> S-Adenosyl-L-homocysteine + NADP+ + Phthiocerol A | cytosol | - | - | -

Genes: WP_085197318.1, WP_085197316.1